Acetoin degradation in Streptomyces harbinensis

Class: Ketone degradation. Proteins placed by automatic annotation (unreviewed entries).

Other members. Genes: SAMN05444716_11818 (A0A1I6WBY7)
